A KEGG organism pathway
Organism: Actinia tenebrosa (Australian red waratah sea anemone) (Eukaryotes > Animals > other Eumetazoa > Cnidarians)
Derived from the reference map by orthology, which does not show that the pathway is active here.

## Interactions and regulation (reference wiring, genes placed by orthology)
- 116299512 [HGS] binds 116298596 [TSG101].
- 116301047 [TRPO3] binds 116300745 [CPSF6_7].
- 116300745 [CPSF6_7] binds 116301047 [TRPO3].
- 116289667 [RAN] binds 116299231 [XPO1].
- 116305339 [CDK9] phosphorylates 116295561 [WHSC2] group (116295561 [WHSC2], 116289634 [COBRA1], 116305577 [TH1L], 116297732 [RDBP]) and 116294753 [SUPT4H1]/116293824 [SUPT5H].

## Genes
- 116301413: protein bicaudal [K18739]
- homolog: 2-like [K18739]
- 116288285: deoxynucleoside triphosphate triphosphohydrolase SAMHD1-like [K22544; EC 3.1.5.-]
- 116288286: deoxynucleoside triphosphate triphosphohydrolase SAMHD1-like [K22544; EC 3.1.5.-]
- 116297828: deoxynucleoside triphosphate triphosphohydrolase SAMHD1-like isoform X1 [K22544; EC 3.1.5.-]
- 116290108: deoxynucleoside triphosphate triphosphohydrolase SAMHD1-like [K22544; EC 3.1.5.-]
- 116299486: deoxynucleoside triphosphate triphosphohydrolase SAMHD1-like isoform X1 [K22544; EC 3.1.5.-]
- 116299489: deoxynucleoside triphosphate triphosphohydrolase SAMHD1-like [K22544; EC 3.1.5.-]
- 116299490: deoxynucleoside triphosphate triphosphohydrolase SAMHD1-like [K22544; EC 3.1.5.-]
- 116305689: hepatoma-derived growth factor-related protein 3-like [K25057]
- 116304952: peptidyl-prolyl cis-trans isomerase NIMA-interacting 1-like [K09578; EC 5.2.1.8]
- 116308031: SWI/SNF-related matrix-associated actin-dependent regulator of chromatin subfamily [K11648]
- 116300745: cleavage and polyadenylation specificity factor subunit 6-like isoform X1 [K14398]
- 116301047: transportin-3-like [K15436]
- 116302529: E3 SUMO-protein ligase RanBP2-like [K12172; EC 2.3.2.-]
- 116295703: nuclear pore complex protein Nup153-like [K14296]
- 116296060: CREB-binding protein-like [K04498; EC 2.3.1.48]
- 116286938: histone acetyltransferase KAT2A-like [K06062; EC 2.3.1.48]
- 116305339: cyclin-dependent kinase 9-like [K02211; EC 2.7.11.22, 2.7.11.23]
- 116297001: cyclin-T1-like [K15188]
- 116299939: RNA polymerase II elongation factor ELL2-like [K15183]
- 116305667: protein AF-9-like [K15187]
- 116295561: negative elongation factor A-like [K15179]
- 116289634: negative elongation factor B-like [K15180]
- 116305577: negative elongation factor C/D-like [K15181]
- 116297732: negative elongation factor E-like isoform X1 [K15182]
- 116294753: transcription elongation factor SPT4-A-like [K15171]
- 116293824: transcription elongation factor SPT5-like [K15172]
- 116299231: exportin-1-like isoform X1 [K14290]
- 116289667: GTP-binding nuclear protein Ran [K07936]
- 116290699: furin-like protease 1, isoforms 1/1-X/2 [K01349; EC 3.4.21.75]
- 116307941: probable serine incorporator [K25655]
- 116299512: hepatocyte growth factor-regulated tyrosine kinase substrate-like [K12182]
- 116298596: tumor susceptibility gene 101 protein-like isoform X1 [K12183]
- 116296289: charged multivesicular body protein 6-A-like [K12195]
- 116300389: charged multivesicular body protein 4b-like [K12194]
- 116298363: programmed cell death 6-interacting protein-like [K12200]
- 116297423: vacuolar protein sorting-associated protein 4B-like isoform X1 [K12196]
- 116298552: vacuolar protein sorting-associated protein 4B-like [K12196]

Name of this pathway: Viral life cycle - HIV-1 - Actinia tenebrosa (Australian red waratah sea anemone)
KEGG pathway aten03250
Class: Genetic Information Processing > Information processing in viruses
